Cellulose degradation in Ascosphaera apis ARSEF 7405

Class: Glycan metabolism. Proteins placed by automatic annotation (unreviewed entries).

Other members. Genes: AAP_02644 (A0A167ZWC2), AAP_01774 (A0A168AX97)
